Complex: Predicted complex EYA1-EYA2-EYA3-SIX2
Organism: Homo sapiens
Complex Portal accession: CPX-18931

Components:
- EYA2 (Protein phosphatase EYA2, UniProt O00167)
- EYA1 (Protein phosphatase EYA1, UniProt Q99502)
- EYA3 (Protein phosphatase EYA3, UniProt Q99504)
- SIX2 (Homeobox protein SIX2, UniProt Q9NPC8)

hu.MAP: huMAP3_09419.1
Evidence: machine learning method evidence used in automatic assertion (ECO:0008004)